Threonine and Lysine Metabolism in Rugamonas rubra ATCC 43154
Subsystem of EMBL GEMs Rugamonas rubra ATCC 43154, a genome-scale metabolic model of Rugamonas rubra ATCC 43154. It holds 13 reactions and 21 genes.
The model file names no subsystems; reactions are grouped by the subsystem or pathway that their identifiers have in BiGG, VMH, KEGG or MetaCyc, so a group may be only a fragment of its pathway.

reaction | equation | compartment | EC | gene rule | PMID
ASAD: Aspartate-semialdehyde dehydrogenase | L-Aspartate 4-semialdehyde + Nicotinamide adenine dinucleotide phosphate + Phosphate ⇌ 4-Phospho-L-aspartate + H+ + Nicotinamide adenine dinucleotide phosphate - reduced | cytosol | 1.2.1.11 | WP_093387838.1 | -
ASPK: Aspartate kinase | L-Aspartate + ATP ⇌ 4-Phospho-L-aspartate + ADP | cytosol | 2.7.2.4 | WP_093388656.1 | -
ATHRDHr: L-allo-threonine dehydrogenase | L-Allo-threonine + Nicotinamide adenine dinucleotide phosphate ⇌ L-2-Amino-3-oxobutanoate + H+ + Nicotinamide adenine dinucleotide phosphate - reduced | cytosol | 1.1.1.381 | WP_093382869.1 or WP_093390945.1 | -
DHDPS: Dihydrodipicolinate synthase | L-Aspartate 4-semialdehyde + Pyruvate → 2,3-Dihydrodipicolinate + H+ + 2 H2O | cytosol | - | WP_093382444.1 or WP_093382763.1 or WP_093387429.1 or WP_093387772.1 | -
DHDPRy: Dihydrodipicolinate reductase (NADPH) | 2,3-Dihydrodipicolinate + H+ + Nicotinamide adenine dinucleotide phosphate - reduced → Nicotinamide adenine dinucleotide phosphate + 2,3,4,5-Tetrahydrodipicolinate | cytosol | 1.3.1.26 | WP_093389049.1 | -
THDPS: Tetrahydrodipicolinate succinylase | H2O + Succinyl-CoA + 2,3,4,5-Tetrahydrodipicolinate → Coenzyme A + N-Succinyl-2-L-amino-6-oxoheptanedioate | cytosol | 2.3.1.117 | WP_093391185.1 or WP_093391274.1 | -
SDPTA: Succinyldiaminopimelate transaminase | 2-Oxoglutarate + N-Succinyl-LL-2,6-diaminoheptanedioate ⇌ L-Glutamate + N-Succinyl-2-L-amino-6-oxoheptanedioate | cytosol | 2.6.1.17 | WP_093389115.1 or WP_093391272.1 | -
HSK: Homoserine kinase | ATP + L-Homoserine → ADP + H+ + O-Phospho-L-homoserine | cytosol | 2.7.1.39 | WP_093389952.1 | -
THRS: Threonine synthase | H2O + O-Phospho-L-homoserine → Phosphate + L-Threonine | cytosol | 4.2.3.1 | WP_093390297.1 | -
SDPDS: Succinyl-diaminopimelate desuccinylase | H2O + N-Succinyl-LL-2,6-diaminoheptanedioate → LL-2,6-Diaminoheptanedioate + Succinate | cytosol | 3.5.1.18 | WP_093389389.1 or WP_093390637.1 | -
DAPE: Diaminopimelate epimerase | LL-2,6-Diaminoheptanedioate ⇌ Meso-2,6-Diaminoheptanedioate | cytosol | 5.1.1.7 | WP_093385292.1 | -
DAPDC: Diaminopimelate decarboxylase | Meso-2,6-Diaminoheptanedioate + H+ → CO2 + L-Lysine | cytosol | 4.1.1.20 | WP_093383456.1 or WP_093390480.1 | -
LYSDC: Lysine decarboxylase | H+ + L-Lysine → 1,5-Diaminopentane + CO2 | cytosol | 4.1.1.18 | WP_093390114.1 | -